Arginine and proline metabolism in Klebsiella oxytoca ERR2221287
Subsystem of AGORA2 Klebsiella oxytoca ERR2221287, a genome-scale metabolic model of Klebsiella oxytoca ERR2221287, version 2.01. It holds 34 reactions and 47 genes.
Reactions are grouped by the subsystem they have in other AGORA2 strains.

1. 5-deoxyadenosine nuclosidase (5DOAN)
   5-Deoxyadenosine + H2O => 5-deoxyribose + Adenine  (cytoplasm)

2. acetylglutamate kinase (ACGK), EC 2.7.2.8
   N-acetyl-L-glutamate(2-) + ATP => N-acetyl-L-gamma-glutamyl phosphate(3-) + ADP  (cytoplasm)
   Genes: ERR2221287.contigs.RAST.CDS.544

3. Trans-aconitate methyltransferase (ACONMT), EC 2.1.1.144
   trans-Aconitate + S-Adenosyl-L-methionine => E-3-carboxy-2-pentenedioate 6-methyl ester + S-Adenosyl-L-homocysteine  (cytoplasm)
   Genes: ERR2221287.contigs.RAST.CDS.5183

4. acetylornithine transaminase (ACOTA), EC 2.6.1.11
   N(2)-acetyl-L-ornithine + 2-Oxoglutarate <=> 2-acetamido-5-oxopentanoate + L-glutamate  (cytoplasm)
   Genes: ERR2221287.contigs.RAST.CDS.5275

5. glutamate 5-kinase (GLU5K), EC 2.7.2.11
   ATP + L-glutamate => ADP + L-Glutamate 5-phosphate  (cytoplasm)
   Genes: ERR2221287.contigs.RAST.CDS.668

6. Glutamate-5-semialdehyde dehydrogenase, reversible (G5SDr), EC 1.2.1.41
   L-Glutamate 5-phosphate + H+ + NADPH <=> L-Glutamate 5-semialdehyde + NADP+ + phosphate  (cytoplasm)
   Genes: ERR2221287.contigs.RAST.CDS.669

7. Adenosylmethionine Decarboxylase (ADMDC), EC 4.1.1.50
   S-Adenosyl-L-methionine + H+ => S-Adenosylmethioninamine + CO2  (cytoplasm)
   Genes: ERR2221287.contigs.RAST.CDS.1566

8. allophanate hydrolase (ALPHNH), EC 3.5.1.54
   Allophanate + H2O + 3 H+ => 2 CO2 + 2 Ammonium  (cytoplasm)
   Genes: ERR2221287.contigs.RAST.CDS.4559 and ERR2221287.contigs.RAST.CDS.4560

9. arginine decarboxylase (ARGDC), EC 4.1.1.19
   L-arginine + H+ => agmatinium(2+) + CO2  (cytoplasm)
   Genes: ERR2221287.contigs.RAST.CDS.1841

10. agmatinase (AGMT), EC 3.5.3.11
   agmatinium(2+) + H2O => Putrescine + Urea  (cytoplasm)
   Genes: ERR2221287.contigs.RAST.CDS.899 or ERR2221287.contigs.RAST.CDS.1842

11. Putrescine Transaminase (PTRCTA), EC 2.6.1.29
   2-Oxoglutarate + Putrescine => 4-Aminobutanal + L-glutamate  (cytoplasm)
   Genes: ERR2221287.contigs.RAST.CDS.1709

12. urease (UREA), EC 3.5.1.5
   H2O + 2 H+ + Urea => CO2 + 2 Ammonium  (cytoplasm)
   Genes: (ERR2221287.contigs.RAST.CDS.1736 and ERR2221287.contigs.RAST.CDS.1737 and ERR2221287.contigs.RAST.CDS.1738) or (ERR2221287.contigs.RAST.CDS.1735 and ERR2221287.contigs.RAST.CDS.1733 and ERR2221287.contigs.RAST.CDS.1739 and ERR2221287.contigs.RAST.CDS.1734)

13. Arginine succinyltransferase (AST), EC 2.3.1.109
   L-arginine + Succinyl-CoA => CoA + H+ + N2-Succinyl-L-arginine  (cytoplasm)
   Genes: ERR2221287.contigs.RAST.CDS.3086

14. Succinylarginine dihydrolase (SADH), EC 2.6.1.69
   2 H2O + 2 H+ + N2-Succinyl-L-arginine => CO2 + 2 Ammonium + N2-Succinyl-L-ornithine  (cytoplasm)
   Genes: ERR2221287.contigs.RAST.CDS.3084

15. Succinylornithine transaminase (SOTA), EC 2.6.1.81
   2-Oxoglutarate + N2-Succinyl-L-ornithine => L-glutamate + N2-Succinyl-L-glutamate 5-semialdehyde  (cytoplasm)
   Genes: ERR2221287.contigs.RAST.CDS.3087

16. Succinylglutamic semialdehyde dehydrogenase (SGSAD), EC 1.2.1.71
   H2O + NAD+ + N2-Succinyl-L-glutamate 5-semialdehyde => 2 H+ + NADH + N2-Succinyl-L-glutamate  (cytoplasm)
   Genes: ERR2221287.contigs.RAST.CDS.3085

17. Succinylglutamate desuccinylase (SGDS), EC 3.5.1.96
   H2O + N2-Succinyl-L-glutamate => L-glutamate + Succinate  (cytoplasm)
   Genes: ERR2221287.contigs.RAST.CDS.3083

18. Carbamate kinase (CBMK)
   ATP + CO2 + Ammonium => ADP + Carbamoyl phosphate + 2 H+  (cytoplasm)
   Genes: ERR2221287.contigs.RAST.CDS.2734

19. L-Erythro-4-Hydroxyglutamate:2-Oxoglutarate Aminotransferase (EHGLAT), EC 2.6.1.1
   2-Oxoglutarate + erythro-4-hydroxy-L-glutamate(1-) => 4-hydroxy-2-oxoglutarate(2-) + L-glutamate  (cytoplasm)
   Genes: ERR2221287.contigs.RAST.CDS.2811 or ERR2221287.contigs.RAST.CDS.2793 or ERR2221287.contigs.RAST.CDS.4815 or ERR2221287.contigs.RAST.CDS.4626 or ERR2221287.contigs.RAST.CDS.927 or ERR2221287.contigs.RAST.CDS.2584 or ERR2221287.contigs.RAST.CDS.1788 or ERR2221287.contigs.RAST.CDS.2313 or ERR2221287.contigs.RAST.CDS.2242 or ERR2221287.contigs.RAST.CDS.2241

20. 2-dehydro-3-deoxy-phosphogluconate aldolase (DDPGA), EC 4.1.2.14
   4-hydroxy-2-oxoglutarate(2-) <=> glyoxylate + Pyruvate  (cytoplasm)
   Genes: ERR2221287.contigs.RAST.CDS.117 and (ERR2221287.contigs.RAST.CDS.117 or ERR2221287.contigs.RAST.CDS.3469)

21. gamma-glutamyl-gamma aminobutyric acid dehydrogenase (GGGABADr), EC 1.2.1.-
   gamma-glutamyl-gamma-butyraldehyde + H2O + NADP+ <=> gamma-glutamyl-gamma aminobutyric acid + 2 H+ + NADPH  (cytoplasm)
   Genes: ERR2221287.contigs.RAST.CDS.828

22. Gamma-glutamyl-gamma aminobutyric acid dehydrogenase, NAD (GGGABARr), EC 1.2.1.-
   gamma-glutamyl-gamma-butyraldehyde + H2O + NAD+ <=> gamma-glutamyl-gamma aminobutyric acid + 2 H+ + NADH  (cytoplasm)
   Genes: ERR2221287.contigs.RAST.CDS.828

23. methylthioadenosine nucleosidase (MTAN), EC 3.2.2.16
   5-Methylthioadenosine + H2O => 5-Methylthio-D-ribose + Adenine  (cytoplasm)
   Genes: ERR2221287.contigs.RAST.CDS.1618 and ERR2221287.contigs.RAST.CDS.1618

24. 5-methylthioribose kinase (MTRK), EC 2.7.1.100
   5-Methylthio-D-ribose + ATP => 5-Methylthio-5-deoxy-D-ribose 1-phosphate + ADP + H+  (cytoplasm)
   Genes: ERR2221287.contigs.RAST.CDS.4454

25. 5-Methylthioribose-1-Phosphate Isomerase (MTRI), EC 5.3.1.23
   5-Methylthio-5-deoxy-D-ribose 1-phosphate <=> 5-Methylthio-5-deoxy-D-ribulose 1-phosphate  (cytoplasm)
   Genes: ERR2221287.contigs.RAST.CDS.4455

26. 5-Methylthio-5-Deoxy-D-Ribulose 1-Phosphate Dehydratase (MDRPD), EC 4.2.1.109
   5-Methylthio-5-deoxy-D-ribulose 1-phosphate => 2,3-diketo-5-methylthio-1-phosphopentane + H2O  (cytoplasm)
   Genes: ERR2221287.contigs.RAST.CDS.4463

27. L-ProlineNADP+ 5-oxidoreductase (P5CRyr), EC 1.5.1.2
   NADP+ + L-proline <=> 1-Pyrroline-5-carboxylate + 2 H+ + NADPH  (cytoplasm)
   Genes: ERR2221287.contigs.RAST.CDS.5145 or ERR2221287.contigs.RAST.CDS.2934

28. L-ProlineNAD+ 5-Oxidoreductase (PRO1x), EC 1.5.1.2, 1.5.99.8
   NAD+ + L-proline => 1-Pyrroline-5-carboxylate + 2 H+ + NADH  (cytoplasm)
   Genes: ERR2221287.contigs.RAST.CDS.2934 or ERR2221287.contigs.RAST.CDS.5145

29. Proline Dehydrogenase (PROD2), EC 1.5.-.-, 1.5.99.8
   FAD + L-proline => 1-Pyrroline-5-carboxylate + FADH2 + H+  (cytoplasm)
   Genes: ERR2221287.contigs.RAST.CDS.848

30. Proline dehydrogenase (trans-4-Hydroxy-L-proline) (PROD3), EC 1.5.99.8
   trans-4-hydroxy-L-proline + FAD <=> L-1-Pyrroline-3-hydroxy-5-carboxylate + FADH2 + H+  (cytoplasm)
   Genes: ERR2221287.contigs.RAST.CDS.848

31. Glutathionylspermidine amidase (GSPMDA), EC 3.5.1.78
   Glutathionylspermidine + H2O => Reduced glutathione + Spermidine  (cytoplasm)
   Genes: ERR2221287.contigs.RAST.CDS.1787

32. Glutathionylspermidine synthetase (GSPMDS), EC 6.3.1.8
   ATP + Reduced glutathione + Spermidine => ADP + Glutathionylspermidine + H+ + phosphate  (cytoplasm)
   Genes: ERR2221287.contigs.RAST.CDS.1787

33. Spermidine acetyltransferase (SPMDAT1), EC 2.3.1.57
   Acetyl-CoA + Spermidine => N(1)-acetylspermidinium(2+) + CoA + H+  (cytoplasm)
   Genes: ERR2221287.contigs.RAST.CDS.4308

34. Spermidine acetyltransferase (N8) (SPMDAT2), EC 2.3.1.57, 2.6.1.29
   Acetyl-CoA + Spermidine => CoA + H+ + N(8)-acetylspermidinium(2+)  (cytoplasm)
   Genes: ERR2221287.contigs.RAST.CDS.4308